RNA processing > organelle machinery > RNA modification > C-to-U RNA editing > PPR-type RNA editing factor activities > RNA editing factor (SLG1)
Oryza sativa Kitaake, MapMan bin assignment (PLAZA 5.0)

Identifier: 16.11.3.3.4.31
Parent bin: RNA processing > organelle machinery > RNA modification > C-to-U RNA editing > PPR-type RNA editing factor activities

Genes assigned to this bin (1):
- OsKitaake02g129100
